Protein translocation > endoplasmic reticulum > co-translational insertion system > Sec61 subcomplex > alpha subunit
Galdieria sulphuraria, MapMan bin assignment (Mercator4 X4, Ensembl Plants 39)

Identifier: 23.3.1.3.1
Parent bin: Protein translocation > endoplasmic reticulum > co-translational insertion system > Sec61 subcomplex

Genes assigned to this bin (1):
- Gasu_55610 (translocation protein, Sec family)
